Glutamate metabolism in Selenomonas flueggei ATCC 43531
Subsystem of AGORA2 Selenomonas flueggei ATCC 43531, a genome-scale metabolic model of Selenomonas flueggei ATCC 43531, version 2.01. It holds 5 reactions and 5 genes.

1. glutamate racemase (GLUR), EC 5.1.1.3
   D-Glutamate ⇌ L-glutamate  (cytosol)
   Genes: HMPREF0908_RS07600
   MetaNetX MNXR31606

2. Glutamine Synthetase (GLNS), EC 6.3.1.2
   ATP + L-glutamate + Ammonium → ADP + L-glutamine + H+ + phosphate  (cytosol)
   Genes: HMPREF0908_RS09580
   Rhea 16172; KEGG R00253; MetaNetX MNXR100024

3. glutaminase (GLUN), EC 1.4.1.13, 1.4.7.1, 3.5.1.2, 3.5.1.38, 4.3.3.6, 6.3.4.2, 6.3.5.2, 6.3.5.4, 6.3.5.5
   L-glutamine + H2O → L-glutamate + Ammonium  (cytosol)
   Genes: HMPREF0908_RS03065
   Rhea 15892; KEGG R00256; MetaNetX MNXR100030

4. glutamate dehydrogenase (NADP) (GLUDy), EC 1.4.1.4
   L-glutamate + H2O + NADP+ ⇌ 2-Oxoglutarate + H+ + NADPH + Ammonium  (cytosol)
   Genes: HMPREF0908_RS00735
   MetaNetX MNXR82980

5. L-Glutamate:NADP+ oxidoreductase (transaminating) (GLUOX), EC 1.4.1.13
   2 L-glutamate + NADP+ ⇌ 2-Oxoglutarate + L-glutamine + H+ + NADPH  (cytosol)
   Genes: unknown gene and HMPREF0908_RS02035
   MetaNetX MNXR31609